Organism: Pengzhenrongella sicca. Proteins placed by automatic annotation (unreviewed entries).

Sub-pathway: AMP from ADP
Step 1 of 1: adenylate kinase (EC 2.7.4.3). Genes: adk (J4E96_17445, A0A8A4ZCF4)
  AMP + ATP = 2 ADP [RHEA:12973]

Sub-pathway: AMP from adenine
Step 1 of 1: adenine phosphoribosyltransferase (EC 2.4.2.7). Genes: apt (J4E96_11555, A0A8A4ZC11)
  AMP + diphosphate = 5-phospho-alpha-D-ribose 1-diphosphate + adenine [RHEA:16609]

Pathway: AMP biosynthesis via salvage pathway (purine metabolism) in Pengzhenrongella sicca.
